Organism: Salvator merianae. Proteins placed by automatic annotation (unreviewed entries).

Sub-pathway: L-arginine from L-ornithine and carbamoyl phosphate
Step 2 of 3: argininosuccinate synthase (EC 6.3.4.5). Genes: ENSSMRG00000005392.1 (A0A8D0BNA1)
  L-citrulline + L-aspartate + ATP = 2-(N(omega)-L-arginino)succinate + AMP + diphosphate + H(+) [RHEA:10932]

Pathway: L-arginine biosynthesis (amino-acid biosynthesis) in Salvator merianae.
